A KEGG organism pathway
Organism: Pseudomonas sp. StFLB209 (Prokaryotes > Bacteria > other Gammaproteobacteria > Pseudomonas)
The steps and any description are KEGG's general ones. This genome's genes are matched to them by orthology.

Reactions
* L-Glutamate => L-Glutamyl 5-phosphate. ATP + L-Glutamate <=> ADP + L-Glutamyl 5-phosphate (R00239, EC 2.7.2.11). Catalysed by glutamate 5-kinase: PSCI_1027.
* L-Glutamyl 5-phosphate => L-Glutamate 5-semialdehyde. L-Glutamate 5-semialdehyde + Orthophosphate + NADP+ <=> L-Glutamyl 5-phosphate + NADPH + H+ (R03313, EC 1.2.1.41). Catalysed by glutamate-5-semialdehyde dehydrogenase: proA (PSCI_2570).

The pathway described above: Carbapenem biosynthesis - Pseudomonas sp. StFLB209
KEGG pathway pses00332
Class: Metabolism > Biosynthesis of other secondary metabolites
